Organism: Mycoplasma crocodyli MP145. Proteins placed by automatic annotation (unreviewed entries).

Sub-pathway: sn-glycerol 3-phosphate from glycerol
Step 1 of 1: glycerol kinase (EC 2.7.1.30). Genes: glpK (MCRO_0769, D5E6H3)
  glycerol + ATP = sn-glycerol 3-phosphate + ADP + H(+) [RHEA:21644]

Pathway: glycerol degradation via glycerol kinase pathway (polyol metabolism) in Mycoplasma crocodyli MP145.
